Pathway: Protein export - Vreelandella neptunia ATCC BAA-805
KEGG pathway hnp03060
Organism: Vreelandella neptunia ATCC BAA-805 (Prokaryotes > Bacteria > other Gammaproteobacteria > Vreelandella)
Genes are placed on KEGG's reference pathway by orthology. The organism may not use every step.
Class: Genetic Information Processing > Folding, sorting and degradation

## Genes
* secY (SR894_00685): preprotein translocase subunit SecY [K03076]
* secE (SR894_00520): preprotein translocase subunit SecE [K03073]
* secG (SR894_01450): preprotein translocase subunit SecG [K03075]
* secD (SR894_02730): protein translocase subunit SecD [K03072]
* secF (SR894_02725): protein translocase subunit SecF [K03074]
* yajC (SR894_02735): preprotein translocase subunit YajC [K03210]
* yidC (SR894_22535): membrane protein insertase YidC [K03217]
* secA (SR894_07560): preprotein translocase subunit SecA [K03070; EC 7.4.2.8]
* secB (SR894_22715): protein-export chaperone SecB [K03071]
* ffh (SR894_01780): signal recognition particle protein [K03106; EC 3.6.5.4]
* ffs (SR894_08440): signal recognition particle sRNA small type [K01983]
* ftsY (SR894_01930): signal recognition particle-docking protein FtsY [K03110]
* tatA (SR894_16190): Sec-independent protein translocase subunit TatA [K03116]
* tatB (SR894_16195): Sec-independent protein translocase protein TatB [K03117]
* tatC (SR894_16200): twin-arginine translocase subunit TatC [K03118]
* lepB (SR894_07865): signal peptidase I [K03100; EC 3.4.21.89]
* lspA (SR894_17370): signal peptidase II [K03101; EC 3.4.23.36]
* lspA (SR894_20135): signal peptidase II [K03101; EC 3.4.23.36]
* lspA (SR894_20320): signal peptidase II [K03101; EC 3.4.23.36]
